tetrahydrofolate salvage from 5,10-methenyltetrahydrofolate

Organism: Oryza rufipogon
Source: OrufipogonCyc enzyme list, placed on PMN pathways by enzyme name (computationally predicted pathway/genome database)

Reaction steps:
1. a 5,10-methenyltetrahydrofolate + H2O <=> an N10-formyltetrahydrofolate + H+ (EC 3.5.4.9; METHENYLTHFCYCLOHYDRO-RXN)
   enzyme: methenyltetrahydrofolate cyclohydrolase, encoded by ORUFI05G03630, ORUFI02G01560, ORUFI09G06460
2. an N10-formyltetrahydrofolate + N1-(5-phospho-β-D-ribosyl)glycinamide => a tetrahydrofolate + N2-formyl-N1-(5-phospho-β-D-ribosyl)glycinamide + H+ (EC 2.1.2.2; GART-RXN)
   enzyme: phosphoribosylglycinamide formyltransferase, encoded by ORUFI06G14160, ORUFI05G10250, ORUFI08G21790, ORUFI08G21820

Genes (7): ORUFI05G03630, ORUFI02G01560, ORUFI09G06460, ORUFI06G14160, ORUFI05G10250, ORUFI08G21790, ORUFI08G21820

Identifier: PWY-6613
Synonyms: folic acid salvage; folate salvage; THF salvage
Pathway class: Folate Biosynthesis
Linked pathways: 5,6,7,8-tetrahydrofolate -> folate polyglutamylation
Evidence in the reference record: experimental

Summary (from the reference record of this pathway):
General Background

Tetrahydrofolate (vitamin B9) and its derivatives, commonly termed folates, are essential cofactors that facilitate the transfer of one-carbon units from donor molecules into important biosynthetic pathways leading to methionine, purine, and pyrimidine biosynthesis. Folates also mediate the interconversion of serine and glycine, play a role in histidine catabolism [PMID 11001804], and in plants are also involved in photorespiration, amino acid metabolism and chloroplastic protein biosynthesis [PMID 11960743] [PMID 12644692].

Folates are abundant in green leaves, and folic acid was initially isolated from a large amount (four tons) of spinach leaves. The name folate is derived from the Latin folium (leaf) [PMID 3067148].

Folates are modified by the addition of glutamate moieties conjugated one to another via a series of γ-glutamyl links to form an oligo-γ-glutamyl tail. The polyglutamylated forms are usually preferred by the enzymes that use folates since the turnover rate of those compounds is markedly increased [PMID 9190084]. In addition, in eukaryotic cells the glutamylated forms of folate facilitate the retention of the vitamin within the cell and its subcellular compartments [PMID 1916088].

tetrahydropteroyl mono-L-glutamate (H4PteGlu1) is merely the parent structure of this large family of coenzymes. Members of the family differ in the oxidation state of the pteridine ring, the character of the one-carbon substituent at the N5 and N10 positions (see folate transformations I), and the number of conjugated glutamate residues (see folate polyglutamylation).

About This Pathway

While plants and many microorganisms can synthesize folate coenzymes by the de novo synthesis pathway (see superpathway of tetrahydrofolate biosynthesis), many of them are also capable of salvaging folate from different varieties, such as the 5,10-methenyl form, or the 5- or 10-formyl forms. This pathway describes the conversion of pre-existing 5,10-methylene-tetrahydrofolate and N10-formyl-tetrahydrofolate to tetrahydrofolate.

As vertebrates are not able to synthesize folate in vivo, they are absolutely dependent on nutritional sources, making folate a vitamin. Food folates exist mainly as the polyglutamylated forms N5-methyl-tetrahydrofolate and N10-formyl-tetrahydrofolate (formyl-H4PteGlun) [PMID 405403]. The polyglutamyl folates are first hydrolyzed to monoglutamate forms by γ-glutamyl hydrolase, and subsequently metabolized into N5-methyl-tetrahydropteroyl mono-L-glutamate. More about that process is found at the pathway glutamate removal from folates.

Insufficient supply of the vitamin in vertebrates leads to anemia in adults, and has been shown to cause neural tube malformation in human embryos [PMID 11744531]. In addition, folate defficiency has been linked to a number of other birth defects, several types of cancer, dementia, affective disorders, Down's syndrom, and serious conditions affecting pregnancy outcome (for a review, see [PMID 11001804]).
